One subsystem of Path2Models BMID000000141255, a genome-scale metabolic model of Xenopus tropicalis: 30 reactions and 31 genes.
The model assigns no subsystems; reactions are grouped by the KEGG pathway of their KEGG reaction, so a group may be only a fragment of its pathway. Arrows are two-way because the pipeline did not curate directions.

reaction | equation | compartment | EC | gene rule | PMID
L-serine hydro-lyase (adding homocysteine; L-cystathionine-forming) | H2O + L-cystathionine dizwitterion <-> homocysteine zwitterion + L-serine | intracellular | 4.2.1.22 | cbs | -
Trimethylaminoacetate:L-homosysteine S-methyltransferase | homocysteine zwitterion + betaine <-> N,N-dimethylglycine zwitterion + L-methionine zwitterion | intracellular | 2.1.1.5 | bhmt or mtr or MGC75760 | -
R07396 | 4-methylthio-2-oxobutanoate + L-glutamate <-> 2-oxoglutarate + L-methionine zwitterion | intracellular | 2.6.1.2, 2.6.1.42, 2.6.1.5, 2.6.1.57, 2.6.1.6, 2.6.1.73 | tat or il4i1 or LOC100496394 | -
L-cysteate:2-oxoglutarate aminotransferase | 2-oxoglutarate + L-cysteate(1-) <-> 3-sulfonatopyruvate(2-) + L-glutamate | intracellular | 2.6.1.1 | got1 or got2 | -
3-sulfino-L-alanine:2-oxoglutarate aminotransferase | 2-oxoglutarate + 3-sulfino-L-alanine <-> 3-sulfinyl-pyruvate + L-glutamate | intracellular | 2.6.1.-, 2.6.1.1 | got1 or got2 | -
L-Cysteine:2-oxoglutarate aminotransferase | 2-oxoglutarate + L-cysteine zwitterion <-> 3-mercaptopyruvate + L-glutamate | intracellular | 2.6.1.1, 2.6.1.3 | got1 or got2 | -
3-Mercaptopyruvate:cyanide sulfurtransferase | pyruvate + trioxidosulfanidosulfate(1-) <-> 3-mercaptopyruvate + HSO(3)(-) | intracellular | 2.8.1.2 | tst or mpst | -
L-cysteine:2-oxoglutarate aminotransferase | 2-oxoglutarate + L-cysteine zwitterion <-> 3-mercaptopyruvate + glutamate(1-) | intracellular | 2.6.1.1 | got1 or got2 | -
3-Mercaptolactate:NAD+ oxidoreductase | H(+) + NADH(2-) + 3-mercaptopyruvate <-> NAD(+) + 3-Mercaptolactate | intracellular | 1.1.1.27 | ldhb or ldha | -
5-Methyltetrahydrofolate:L-homocysteine S-methyltransferase | L-methionine zwitterion + (6S)-5,6,7,8-tetrahydrofolate <-> homocysteine zwitterion + 5-methyltetrahydrofolate(2-) | intracellular | 2.1.1.13, 2.1.1.14 | mtr or MGC75760 or bhmt | -
S-Adenosyl-L-homocysteine hydrolase | S-adenosyl-L-homocysteine + H2O <-> homocysteine zwitterion + adenosine | intracellular | 3.3.1.1 | ahcyl2 or ahcy | -
S-Adenosyl-L-methionine:L-homocysteine S-methyltransferase | H(+) + S-adenosyl-L-homocysteine + L-methionine zwitterion <-> homocysteine zwitterion + S-adenosyl-L-methionine | intracellular | 2.1.1.-, 2.1.1.10 | MGC75760 or mtr or bhmt | -
S-adenosyl-L-methionine carboxy-lyase [(5-deoxy-5-adenosyl)(3-aminopropyl)methylsulfonium-forming] | H(+) + S-adenosyl-L-methionine <-> CO(2) + S-adenosylmethioninaminium | intracellular | 4.1.1.50 | amd1 | -
S-adenosylmethioninamine:putrescine 3-aminopropyltransferase | H(+) + spermidine(3+) + 5'-S-methyl-5'-thioadenosine <-> putrescine + S-adenosylmethioninaminium | intracellular | 2.5.1.16 | srm | -
S-adenosylmethioninamine:spermidine 3-aminopropyltransferase | H(+) + 5'-S-methyl-5'-thioadenosine + spermine(4+) <-> spermidine(3+) + S-adenosylmethioninaminium | intracellular | 2.5.1.16, 2.5.1.22 | sms or srm | -
ATP:L-methionine S-adenosyltransferase | H2O + ATP + L-methionine zwitterion <-> diphosphate(3-) + S-adenosyl-L-methionine + phosphate | intracellular | 2.5.1.6 | mat1a or mat2a or mat2b | -
S-Adenosyl-L-methionine:DNA (cytosine-5-)-methyltransferase | H(+) + a DNA 5-methylcytosine + S-adenosyl-L-homocysteine <-> DNA-Cytosines + S-adenosyl-L-methionine | intracellular | 2.1.1.37 | dnmt1 or dnmt3a | -
5-Methyltetrahydropteroyltri-L-glutamate:L-homocysteine S-methyltransferase | homocysteine zwitterion + 5-methyltetrahydropteroyltri-L-glutamate(4-) <-> tetrahydropteroyltri-L-glutamate(4-) + L-methionine zwitterion | intracellular | 2.1.1.14 | mtr or MGC75760 or bhmt | -
L-Methionine:oxygen oxidoreductase (deaminating) | H2O + dioxygen + L-methionine zwitterion <-> NH4(+) + hydrogen peroxide + 4-methylthio-2-oxobutanoate | intracellular | 1.4.3.2 | il4i1 or LOC100496394 or tat | -
1,2-dihydroxy-5-(methylthio)pent-1-en-3-one:oxygen oxidoreductase (formate-forming) | H(+) + 4-methylthio-2-oxobutanoate + formate <-> dioxygen + 1,2-dihydroxy-3-keto-5-methylthiopentene | intracellular | 1.13.11.54 | adi1 | -
1,2-dihydroxy-5-(methylthio)pent-1-en-3-one:oxygen oxidoreductase (formate- and CO-forming) | H(+) + dioxygen + 1,2-dihydroxy-3-keto-5-methylthiopentene <-> H(+) + 3-(methylthio)propionate + carbon monoxide(1+) + formate | intracellular | 1.13.11.53 | adi1 | -
2-hydroxy-5-(methylthio)-3-oxopent-1-enyl phosphate phosphohydrolase | H2O + 5-(methylsulfanyl)-2,3-dioxopentyl phosphate(2-) <-> H(+) + 1,2-dihydroxy-3-keto-5-methylthiopentene + phosphate | intracellular | 3.1.3.77, 3.1.3.87 | enoph1 | -
L-Cysteine:oxygen oxidoreductase | H(+) + 3-sulfino-L-alanine <-> dioxygen + L-cysteine zwitterion | intracellular | 1.13.11.20 | cdo1 | -
L-cystathionine cysteine-lyase (deaminating; 2-oxobutanoate-forming) | H2O + L-cystathionine dizwitterion <-> NH4(+) + 2-oxobutanoate + L-cysteine zwitterion | intracellular | 4.4.1.1 | cth | -
L-Cysteine hydrogen-sulfide-lyase (deaminating; pyruvate-forming) | H2O + L-cysteine zwitterion <-> H(+) + NH4(+) + pyruvate + hydrogen sulfide | intracellular | 4.1.99.1, 4.4.1.1, 4.4.1.8 | cth | -
L-Cystine L-Cysteine-lyase (deaminating) | H2O + L-cystine zwitterion <-> NH4(+) + pyruvate + 3-disulfanyl-L-alanine zwitterion | intracellular | 4.4.1.1, 4.4.1.8 | cth | -
L-Serine hydro-lyase | 2-aminoacrylic acid + H2O <-> L-serine | intracellular | 4.3.1.17 | sds | -
S-methyl-5-thio-D-ribulose-1-phosphate hydro-lyase | H2O + 5-(methylsulfanyl)-2,3-dioxopentyl phosphate(2-) <-> S-methyl-5-thio-D-ribulose 1-phosphate(2-) | intracellular | 4.2.1.109 | apip | -
5-Methylthio-5-deoxy-D-ribose-1-phosphate ketol-isomerase | S-methyl-5-thio-alpha-D-ribose 1-phosphate(2-) <-> S-methyl-5-thio-D-ribulose 1-phosphate(2-) | intracellular | 5.3.1.23 | mri1 | -
S-methyl-5'-thioadenosine:phosphate S-methyl-5-thio-alpha-D-ribosyl-transferase | adenine + S-methyl-5-thio-alpha-D-ribose 1-phosphate(2-) <-> 5'-S-methyl-5'-thioadenosine + phosphate | intracellular | 2.4.2.28 | mtap | -

Genes: bhmt, mtr, MGC75760, cbs, cth, tat, il4i1, LOC100496394, adi1, apip, mri1, mtap, srm, amd1, mat1a, mat2a, mat2b, ahcyl2, ahcy, dnmt1, dnmt3a, enoph1, sds, got1, got2, cdo1, tst, mpst, ldhb, ldha, sms

Subsystem: Cysteine and methionine metabolism